Organism: Aegilops tauschii
Source: MapMan bin assignment (PLAZA 5.0)

Genes assigned to this bin (5):
AET7Gv20361200, AET1Gv20519900, AET5Gv20541100, AET6Gv20378700, AET1Gv20519300

MapMan bin: Protein homeostasis > ubiquitin-proteasome system > ubiquitin-fold protein conjugation > RUB/NEDD8 conjugation (neddylation) > ubiquitin-fold protein (RUB)
Identifier: 19.2.2.3.1
Parent bin: Protein homeostasis > ubiquitin-proteasome system > ubiquitin-fold protein conjugation > RUB/NEDD8 conjugation (neddylation)
